Carbohydrates and related molecules in Vibrio tasmaniensis LGP32
Subsystem of EMBL GEMs Vibrio tasmaniensis LGP32, a genome-scale metabolic model of Vibrio tasmaniensis LGP32. It holds 4 reactions and 3 genes.
The model file names no subsystems; reactions are grouped by the subsystem or pathway that their identifiers have in BiGG, VMH, KEGG or MetaCyc, so a group may be only a fragment of its pathway.

1. Glyoxalate carboligase (GLXCBL), EC 4.1.1.47
   2 Glyoxylate + H+ -> CO2 + 2 Hydroxy 3 oxopropanoate  (cytosol)

2. 2 hydroxy 3 oxopropionate reductase  NAD (HOXPRx), EC 1.1.1, 1.1.1.60
   (R)-Glycerate + Nicotinamide adenine dinucleotide <-> H+ + Nicotinamide adenine dinucleotide - reduced + 2 Hydroxy 3 oxopropanoate  (cytosol)
   Genes: WP_012601274.1

3. Maltodextrin glucosidase  dextrin (MLTG6)
   2 H2O + Dextrin -> 2 D-Glucose  (cytosol)
   Genes: WP_041473026.1

4. Salicin 6 phosphate glucohydrolase (S6PG), EC 3.2.1.86
   H2O + Salicin 6-phosphate -> D-Glucose 6-phosphate + 2 Hydroxymethyl phenol  (cytosol)
   Genes: WP_012600105.1